Ribosome 30S subunit in Cobetia marina JCM 21022

Genome GCF_001720485.1 (Gammaproteobacteria); 21 of 21 orthologous groups present.

- RpsA, Ribosomal protein S1 (COG0539): BFX80_RS03990 (WP_077375230.1, 559 aa)
- RpsB, Ribosomal protein S2 (COG0052): BFX80_RS01610 (WP_065392491.1, 244 aa)
- RpsC, Ribosomal protein S3 (COG0092): BFX80_RS00630 (WP_043334856.1, 230 aa)
- RpsD, Ribosomal protein S4 or related protein (COG0522): BFX80_RS00720 (WP_065392561.1, 206 aa)
- RpsE, Ribosomal protein S5 (COG0098): BFX80_RS00685 (WP_054556902.1, 166 aa)
- RpsF, Ribosomal protein S6 (COG0360): BFX80_RS15925 (WP_065392636.1, 126 aa)
- RpsG, Ribosomal protein S7 (COG0049): BFX80_RS00580 (WP_043334878.1, 156 aa)
- RpsH, Ribosomal protein S8 (COG0096): BFX80_RS00670 (WP_065392565.1, 130 aa)
- RpsI, Ribosomal protein S9 (COG0103): BFX80_RS13940 (WP_043332522.1, 129 aa)
- RpsJ, Ribosomal protein S10 (COG0051): BFX80_RS00595 (WP_024950650.1, 103 aa)
- RpsK, Ribosomal protein S11 (COG0100): BFX80_RS00715 (WP_043334827.1, 127 aa)
- RpsL, Ribosomal protein S12 (COG0048): BFX80_RS00575 (WP_077373348.1, 124 aa)
- RpsM, Ribosomal protein S13 (COG0099): BFX80_RS00710 (WP_024950672.1, 118 aa)
- RpsN, Ribosomal protein S14 (COG0199): BFX80_RS00665 (WP_043334842.1, 101 aa)
- RpsO, Ribosomal protein S15P/S13E (COG0184): BFX80_RS16770 (WP_065392421.1, 89 aa)
- RpsP, Ribosomal protein S16 (COG0228): BFX80_RS01290 (WP_065392604.1, 83 aa)
- RpsQ, Ribosomal protein S17 (COG0186): BFX80_RS00645 (WP_043334852.1, 86 aa)
- RpsR, Ribosomal protein S18 (COG0238): BFX80_RS15920 (WP_024952281.1, 75 aa)
- RpsS, Ribosomal protein S19 (COG0185): BFX80_RS00620 (WP_024950655.1, 91 aa)
- RpsT, Ribosomal protein S20 (COG0268): BFX80_RS00890 (WP_077373420.1, 88 aa)
- RpsU, Ribosomal protein S21 (COG0828): BFX80_RS02205 (WP_024951433.1, 71 aa)
